Phosphatidylserine biosynthesis in Ursus americanus

Class: Phospholipid metabolism. Proteins placed by automatic annotation (unreviewed entries).

Member: L-serine-phosphatidylethanolamine phosphatidyltransferase (EC 2.7.8.29). Genes: PTDSS2 (A0A452STX7)
  a 1,2-diacyl-sn-glycero-3-phosphoethanolamine + L-serine = a 1,2-diacyl-sn-glycero-3-phospho-L-serine + ethanolamine [RHEA:27606]
  1-hexadecanoyl-2-(9Z-octadecenoyl)-sn-glycero-3-phosphoethanolamine + L-serine = 1-hexadecanoyl-2-(9Z-octadecenoyl)-sn-glycero-3-phospho-L-serine + ethanolamine [RHEA:41484]
  1-octadecanoyl-2-(9Z-octadecenoyl)-sn-glycero-3-phosphoethanolamine + L-serine = 1-octadecanoyl-2-(9Z-octadecenoyl)-sn-glycero-3-phospho-L-serine + ethanolamine [RHEA:40795]
  1-(1Z-octadecenyl)-2-(4Z,7Z,10Z,13Z,16Z,19Z-docosahexaenoyl)-sn-glycero-3-phosphoethanolamine + L-serine = 1-(1Z-octadecenyl)-2-(4Z,7Z,10Z,13Z,16Z,19Z-docosahexaenoyl)-sn-glycero-3-phospho-L-serine + ethanolamine [RHEA:41496]
  1-(1Z-octadecenyl)-2-(9Z-octadecenoyl)-sn-glycero-3-phosphoethanolamine + L-serine = 1-(1Z-octadecenyl)-2-(9Z-octadecenoyl)-sn-glycero-3-phospho-L-serine + ethanolamine [RHEA:41600]
  1-(1Z-octadecenyl)-2-(5Z,8Z,11Z,14Z- eicosatetraenoyl)-sn-glycero-3-phosphoethanolamine + L-serine = 1-(1Z-octadecenyl)-2-(5Z,8Z,11Z,14Z-eicosatetraenoyl)-sn-glycero-3-phospho-L-serine + ethanolamine [RHEA:41604]
  1-octadecanoyl-2-(4Z,7Z,10Z,13Z,16Z,19Z-docosahexaenoyl)-sn-glycero-3-phosphoethanolamine + L-serine = 1-octadecanoyl-2-(4Z,7Z,10Z,13Z,16Z,19Z-docosahexaenoyl)-sn-glycero-3-phosphoserine + ethanolamine [RHEA:41492]
  1-octadecanoyl-2-(5Z,8Z,11Z,14Z)-eicosatetraenoyl-sn-glycero-3-phosphoethanolamine + L-serine = 1-octadecanoyl-2-(5Z,8Z,11Z,14Z)-eicosatetraenoyl-sn-glycero-3-phosphoserine + ethanolamine [RHEA:41500]
  1-hexadecanoyl-2-(4Z,7Z,10Z,13Z,16Z,19Z-docosahexaenoyl)-sn-glycero-3-phosphoethanolamine + L-serine = 1-hexadecanoyl-2-(4Z,7Z,10Z,13Z,16Z,19Z-docosahexaenoyl)-sn-glycero-3-phosphoserine + ethanolamine [RHEA:41488]
Member: L-serine-phosphatidylethanolamine phosphatidyltransferase (EC 2.7.8.29). Genes: PTDSS2 (A0A452STU6)
  a 1,2-diacyl-sn-glycero-3-phosphoethanolamine + L-serine = a 1,2-diacyl-sn-glycero-3-phospho-L-serine + ethanolamine [RHEA:27606]
  1-octadecanoyl-2-(4Z,7Z,10Z,13Z,16Z,19Z-docosahexaenoyl)-sn-glycero-3-phosphoethanolamine + L-serine = 1-octadecanoyl-2-(4Z,7Z,10Z,13Z,16Z,19Z-docosahexaenoyl)-sn-glycero-3-phosphoserine + ethanolamine [RHEA:41492]
  1-(1Z-octadecenyl)-2-(9Z-octadecenoyl)-sn-glycero-3-phosphoethanolamine + L-serine = 1-(1Z-octadecenyl)-2-(9Z-octadecenoyl)-sn-glycero-3-phospho-L-serine + ethanolamine [RHEA:41600]
  1-octadecanoyl-2-(5Z,8Z,11Z,14Z)-eicosatetraenoyl-sn-glycero-3-phosphoethanolamine + L-serine = 1-octadecanoyl-2-(5Z,8Z,11Z,14Z)-eicosatetraenoyl-sn-glycero-3-phosphoserine + ethanolamine [RHEA:41500]
  1-hexadecanoyl-2-(9Z-octadecenoyl)-sn-glycero-3-phosphoethanolamine + L-serine = 1-hexadecanoyl-2-(9Z-octadecenoyl)-sn-glycero-3-phospho-L-serine + ethanolamine [RHEA:41484]
  1-hexadecanoyl-2-(4Z,7Z,10Z,13Z,16Z,19Z-docosahexaenoyl)-sn-glycero-3-phosphoethanolamine + L-serine = 1-hexadecanoyl-2-(4Z,7Z,10Z,13Z,16Z,19Z-docosahexaenoyl)-sn-glycero-3-phosphoserine + ethanolamine [RHEA:41488]
  1-(1Z-octadecenyl)-2-(5Z,8Z,11Z,14Z- eicosatetraenoyl)-sn-glycero-3-phosphoethanolamine + L-serine = 1-(1Z-octadecenyl)-2-(5Z,8Z,11Z,14Z-eicosatetraenoyl)-sn-glycero-3-phospho-L-serine + ethanolamine [RHEA:41604]
  1-(1Z-octadecenyl)-2-(4Z,7Z,10Z,13Z,16Z,19Z-docosahexaenoyl)-sn-glycero-3-phosphoethanolamine + L-serine = 1-(1Z-octadecenyl)-2-(4Z,7Z,10Z,13Z,16Z,19Z-docosahexaenoyl)-sn-glycero-3-phospho-L-serine + ethanolamine [RHEA:41496]
  1-octadecanoyl-2-(9Z-octadecenoyl)-sn-glycero-3-phosphoethanolamine + L-serine = 1-octadecanoyl-2-(9Z-octadecenoyl)-sn-glycero-3-phospho-L-serine + ethanolamine [RHEA:40795]
Member: L-serine-phosphatidylethanolamine phosphatidyltransferase (EC 2.7.8.29). Genes: PTDSS2 (A0A452STZ0)
  a 1,2-diacyl-sn-glycero-3-phosphoethanolamine + L-serine = a 1,2-diacyl-sn-glycero-3-phospho-L-serine + ethanolamine [RHEA:27606]
  1-(1Z-octadecenyl)-2-(9Z-octadecenoyl)-sn-glycero-3-phosphoethanolamine + L-serine = 1-(1Z-octadecenyl)-2-(9Z-octadecenoyl)-sn-glycero-3-phospho-L-serine + ethanolamine [RHEA:41600]
  1-octadecanoyl-2-(4Z,7Z,10Z,13Z,16Z,19Z-docosahexaenoyl)-sn-glycero-3-phosphoethanolamine + L-serine = 1-octadecanoyl-2-(4Z,7Z,10Z,13Z,16Z,19Z-docosahexaenoyl)-sn-glycero-3-phosphoserine + ethanolamine [RHEA:41492]
  1-octadecanoyl-2-(5Z,8Z,11Z,14Z)-eicosatetraenoyl-sn-glycero-3-phosphoethanolamine + L-serine = 1-octadecanoyl-2-(5Z,8Z,11Z,14Z)-eicosatetraenoyl-sn-glycero-3-phosphoserine + ethanolamine [RHEA:41500]
  1-(1Z-octadecenyl)-2-(5Z,8Z,11Z,14Z- eicosatetraenoyl)-sn-glycero-3-phosphoethanolamine + L-serine = 1-(1Z-octadecenyl)-2-(5Z,8Z,11Z,14Z-eicosatetraenoyl)-sn-glycero-3-phospho-L-serine + ethanolamine [RHEA:41604]
  1-hexadecanoyl-2-(4Z,7Z,10Z,13Z,16Z,19Z-docosahexaenoyl)-sn-glycero-3-phosphoethanolamine + L-serine = 1-hexadecanoyl-2-(4Z,7Z,10Z,13Z,16Z,19Z-docosahexaenoyl)-sn-glycero-3-phosphoserine + ethanolamine [RHEA:41488]
  1-hexadecanoyl-2-(9Z-octadecenoyl)-sn-glycero-3-phosphoethanolamine + L-serine = 1-hexadecanoyl-2-(9Z-octadecenoyl)-sn-glycero-3-phospho-L-serine + ethanolamine [RHEA:41484]
  1-octadecanoyl-2-(9Z-octadecenoyl)-sn-glycero-3-phosphoethanolamine + L-serine = 1-octadecanoyl-2-(9Z-octadecenoyl)-sn-glycero-3-phospho-L-serine + ethanolamine [RHEA:40795]
  1-(1Z-octadecenyl)-2-(4Z,7Z,10Z,13Z,16Z,19Z-docosahexaenoyl)-sn-glycero-3-phosphoethanolamine + L-serine = 1-(1Z-octadecenyl)-2-(4Z,7Z,10Z,13Z,16Z,19Z-docosahexaenoyl)-sn-glycero-3-phospho-L-serine + ethanolamine [RHEA:41496]
Member: L-serine-phosphatidylethanolamine phosphatidyltransferase (EC 2.7.8.29). Genes: PTDSS2 (A0A452STZ8)
  a 1,2-diacyl-sn-glycero-3-phosphoethanolamine + L-serine = a 1,2-diacyl-sn-glycero-3-phospho-L-serine + ethanolamine [RHEA:27606]
  1-(1Z-octadecenyl)-2-(9Z-octadecenoyl)-sn-glycero-3-phosphoethanolamine + L-serine = 1-(1Z-octadecenyl)-2-(9Z-octadecenoyl)-sn-glycero-3-phospho-L-serine + ethanolamine [RHEA:41600]
  1-(1Z-octadecenyl)-2-(4Z,7Z,10Z,13Z,16Z,19Z-docosahexaenoyl)-sn-glycero-3-phosphoethanolamine + L-serine = 1-(1Z-octadecenyl)-2-(4Z,7Z,10Z,13Z,16Z,19Z-docosahexaenoyl)-sn-glycero-3-phospho-L-serine + ethanolamine [RHEA:41496]
  1-octadecanoyl-2-(5Z,8Z,11Z,14Z)-eicosatetraenoyl-sn-glycero-3-phosphoethanolamine + L-serine = 1-octadecanoyl-2-(5Z,8Z,11Z,14Z)-eicosatetraenoyl-sn-glycero-3-phosphoserine + ethanolamine [RHEA:41500]
  1-octadecanoyl-2-(9Z-octadecenoyl)-sn-glycero-3-phosphoethanolamine + L-serine = 1-octadecanoyl-2-(9Z-octadecenoyl)-sn-glycero-3-phospho-L-serine + ethanolamine [RHEA:40795]
  1-hexadecanoyl-2-(9Z-octadecenoyl)-sn-glycero-3-phosphoethanolamine + L-serine = 1-hexadecanoyl-2-(9Z-octadecenoyl)-sn-glycero-3-phospho-L-serine + ethanolamine [RHEA:41484]
  1-octadecanoyl-2-(4Z,7Z,10Z,13Z,16Z,19Z-docosahexaenoyl)-sn-glycero-3-phosphoethanolamine + L-serine = 1-octadecanoyl-2-(4Z,7Z,10Z,13Z,16Z,19Z-docosahexaenoyl)-sn-glycero-3-phosphoserine + ethanolamine [RHEA:41492]
  1-hexadecanoyl-2-(4Z,7Z,10Z,13Z,16Z,19Z-docosahexaenoyl)-sn-glycero-3-phosphoethanolamine + L-serine = 1-hexadecanoyl-2-(4Z,7Z,10Z,13Z,16Z,19Z-docosahexaenoyl)-sn-glycero-3-phosphoserine + ethanolamine [RHEA:41488]
  1-(1Z-octadecenyl)-2-(5Z,8Z,11Z,14Z- eicosatetraenoyl)-sn-glycero-3-phosphoethanolamine + L-serine = 1-(1Z-octadecenyl)-2-(5Z,8Z,11Z,14Z-eicosatetraenoyl)-sn-glycero-3-phospho-L-serine + ethanolamine [RHEA:41604]
Member: L-serine-phosphatidylethanolamine phosphatidyltransferase (EC 2.7.8.29). Genes: PTDSS2 (A0A452STY2)
  a 1,2-diacyl-sn-glycero-3-phosphoethanolamine + L-serine = a 1,2-diacyl-sn-glycero-3-phospho-L-serine + ethanolamine [RHEA:27606]
  1-(1Z-octadecenyl)-2-(5Z,8Z,11Z,14Z- eicosatetraenoyl)-sn-glycero-3-phosphoethanolamine + L-serine = 1-(1Z-octadecenyl)-2-(5Z,8Z,11Z,14Z-eicosatetraenoyl)-sn-glycero-3-phospho-L-serine + ethanolamine [RHEA:41604]
  1-(1Z-octadecenyl)-2-(4Z,7Z,10Z,13Z,16Z,19Z-docosahexaenoyl)-sn-glycero-3-phosphoethanolamine + L-serine = 1-(1Z-octadecenyl)-2-(4Z,7Z,10Z,13Z,16Z,19Z-docosahexaenoyl)-sn-glycero-3-phospho-L-serine + ethanolamine [RHEA:41496]
  1-hexadecanoyl-2-(4Z,7Z,10Z,13Z,16Z,19Z-docosahexaenoyl)-sn-glycero-3-phosphoethanolamine + L-serine = 1-hexadecanoyl-2-(4Z,7Z,10Z,13Z,16Z,19Z-docosahexaenoyl)-sn-glycero-3-phosphoserine + ethanolamine [RHEA:41488]
  1-octadecanoyl-2-(4Z,7Z,10Z,13Z,16Z,19Z-docosahexaenoyl)-sn-glycero-3-phosphoethanolamine + L-serine = 1-octadecanoyl-2-(4Z,7Z,10Z,13Z,16Z,19Z-docosahexaenoyl)-sn-glycero-3-phosphoserine + ethanolamine [RHEA:41492]
  1-octadecanoyl-2-(9Z-octadecenoyl)-sn-glycero-3-phosphoethanolamine + L-serine = 1-octadecanoyl-2-(9Z-octadecenoyl)-sn-glycero-3-phospho-L-serine + ethanolamine [RHEA:40795]
  1-hexadecanoyl-2-(9Z-octadecenoyl)-sn-glycero-3-phosphoethanolamine + L-serine = 1-hexadecanoyl-2-(9Z-octadecenoyl)-sn-glycero-3-phospho-L-serine + ethanolamine [RHEA:41484]
  1-(1Z-octadecenyl)-2-(9Z-octadecenoyl)-sn-glycero-3-phosphoethanolamine + L-serine = 1-(1Z-octadecenyl)-2-(9Z-octadecenoyl)-sn-glycero-3-phospho-L-serine + ethanolamine [RHEA:41600]
  1-octadecanoyl-2-(5Z,8Z,11Z,14Z)-eicosatetraenoyl-sn-glycero-3-phosphoethanolamine + L-serine = 1-octadecanoyl-2-(5Z,8Z,11Z,14Z)-eicosatetraenoyl-sn-glycero-3-phosphoserine + ethanolamine [RHEA:41500]
Member: L-serine-phosphatidylethanolamine phosphatidyltransferase (EC 2.7.8.29). Genes: PTDSS1 (A0A452Q7D3)
  a 1,2-diacyl-sn-glycero-3-phosphoethanolamine + L-serine = a 1,2-diacyl-sn-glycero-3-phospho-L-serine + ethanolamine [RHEA:27606]
  a 1,2-diacyl-sn-glycero-3-phosphocholine + L-serine = a 1,2-diacyl-sn-glycero-3-phospho-L-serine + choline [RHEA:45088]
